A KEGG organism pathway
Organism: Euzebyella marina (Prokaryotes > Bacteria > Bacteroidota > Euzebyella)
Projected from a reference pathway through KEGG orthologs, so not all of it need apply to this organism.

Reaction sequence 1 (genes listed for only part of it):
Step 1: GTP => Formamidopyrimidine nucleoside triphosphate. GTP + H2O <=> Formamidopyrimidine nucleoside triphosphate (R00428, EC 3.5.4.16). Catalysed by GTP cyclohydrolase IA: folE (D1013_16455), folE (D1013_11650).
Step 2: Formamidopyrimidine nucleoside triphosphate => 2,5-Diaminopyrimidine nucleoside triphosphate. Formamidopyrimidine nucleoside triphosphate + H2O <=> 2,5-Diaminopyrimidine nucleoside triphosphate + Formate (R05046, EC 3.5.4.16). Catalysed by GTP cyclohydrolase IA: folE.
Step 3: 2,5-Diaminopyrimidine nucleoside triphosphate <=> 2,5-Diamino-6-(5'-triphosphoryl-3',4'-trihydroxy-2'-oxopentyl)-amino-4-oxopyrimidine (R05048, EC 3.5.4.16). Catalysed by GTP cyclohydrolase IA: folE.
Step 4: 2,5-Diamino-6-(5'-triphosphoryl-3',4'-trihydroxy-2'-oxopentyl)-amino-4-oxopyrimidine => 7,8-Dihydroneopterin 3'-triphosphate. 7,8-Dihydroneopterin 3'-triphosphate + H2O <=> 2,5-Diamino-6-(5'-triphosphoryl-3',4'-trihydroxy-2'-oxopentyl)-amino-4-oxopyrimidine (R04639, EC 3.5.4.16). Catalysed by GTP cyclohydrolase IA: folE.
Step 5: 7,8-Dihydroneopterin 3'-triphosphate => Dihydroneopterin phosphate. Reaction R04638. No gene is listed for this step.
Step 6: Dihydroneopterin phosphate => 7,8-Dihydroneopterin. Reaction R04621. No gene is listed for this step.
* Alternative to steps 5-6: 7,8-Dihydroneopterin 3'-triphosphate => 7,8-Dihydroneopterin. 7,8-Dihydroneopterin 3'-triphosphate + 3 H2O <=> 7,8-Dihydroneopterin + 3 Orthophosphate (R04620, EC 3.1.3.1). Catalysed by alkaline phosphatase: D1013_00490; alkaline phosphatase D: D1013_05685.
Step 7: 7,8-Dihydroneopterin => 6-(Hydroxymethyl)-7,8-dihydropterin. 7,8-Dihydroneopterin <=> Glycolaldehyde + 6-(Hydroxymethyl)-7,8-dihydropterin (R03504, EC 4.1.2.25). Catalysed by 7,8-dihydroneopterin aldolase/epimerase/oxygenase: folB (D1013_00995).
Step 8: 6-(Hydroxymethyl)-7,8-dihydropterin => 6-Hydroxymethyl-7,8-dihydropterin diphosphate. Reaction R03503. No gene is listed for this step.
Step 9: From the product of step 7: 6-(Hydroxymethyl)-7,8-dihydropterin => Dihydropteroate. 6-(Hydroxymethyl)-7,8-dihydropterin + 4-Aminobenzoate <=> Dihydropteroate + H2O (R03066, EC 2.5.1.15). Catalysed by dihydropteroate synthase: folP (D1013_16345).
Step 10: From the product of step 8: 6-Hydroxymethyl-7,8-dihydropterin diphosphate => Dihydropteroate. 6-Hydroxymethyl-7,8-dihydropterin diphosphate + 4-Aminobenzoate <=> Diphosphate + Dihydropteroate (R03067, EC 2.5.1.15). Catalysed by dihydropteroate synthase: folP.
Step 11: Dihydropteroate => Dihydrofolate. ATP + Dihydropteroate + L-Glutamate <=> ADP + Orthophosphate + Dihydrofolate (R02237, EC 6.3.2.12, 6.3.2.17). Catalysed by dihydrofolate synthase / folylpolyglutamate synthase: D1013_05065.
Step 12: Dihydrofolate <=> Tetrahydrofolate. Tetrahydrofolate + NAD+ <=> Dihydrofolate + NADH + H+ (R00936, EC 1.5.1.3). Catalysed by dihydrofolate reductase: D1013_05165. Alternatively: Tetrahydrofolate + NADP+ <=> Dihydrofolate + NADPH + H+ (R00939, EC 1.5.1.3). Catalysed by dihydrofolate reductase: D1013_05165.

Reaction sequence 2 (genes listed for only part of it):
Step 1: GTP => Formamidopyrimidine nucleoside triphosphate. Reaction R00428 (folE), as in step 1 of reaction sequence 1.
Step 2: Formamidopyrimidine nucleoside triphosphate => 2,5-Diaminopyrimidine nucleoside triphosphate. Reaction R05046 (folE), as in step 2 of reaction sequence 1.
Step 3: 2,5-Diaminopyrimidine nucleoside triphosphate => 2,5-Diamino-6-(5'-triphosphoryl-3',4'-trihydroxy-2'-oxopentyl)-amino-4-oxopyrimidine. Reaction R05048 (folE), as in step 3 of reaction sequence 1.
Step 4: 2,5-Diamino-6-(5'-triphosphoryl-3',4'-trihydroxy-2'-oxopentyl)-amino-4-oxopyrimidine => 7,8-Dihydroneopterin 3'-triphosphate. Reaction R04639 (folE), as in step 4 of reaction sequence 1.
Step 5: 7,8-Dihydroneopterin 3'-triphosphate => 6-Carboxy-5,6,7,8-tetrahydropterin. 7,8-Dihydroneopterin 3'-triphosphate + H2O <=> 6-Carboxy-5,6,7,8-tetrahydropterin + Acetaldehyde + Triphosphate (R09959, EC 4.1.2.50). Catalysed by 6-pyruvoyltetrahydropterin/6-carboxytetrahydropterin synthase: D1013_00360, D1013_06570.
Step 6: 6-Carboxy-5,6,7,8-tetrahydropterin => 7-Carboxy-7-carbaguanine. 6-Carboxy-5,6,7,8-tetrahydropterin <=> 7-Carboxy-7-carbaguanine + Ammonia (R10002, EC 4.3.99.3). Catalysed by 7-carboxy-7-deazaguanine synthase: D1013_16905.
Step 7: 7-Carboxy-7-carbaguanine => 7-Cyano-7-carbaguanine. Reaction R09978. No gene is listed for this step.
Step 8: 7-Cyano-7-carbaguanine => 7-Aminomethyl-7-carbaguanine. Reaction R07605. No gene is listed for this step.

Reaction sequence 3 (genes listed for only part of it):
Step 1: GTP => (8S)-3',8-Cyclo-7,8-dihydroguanosine 5'-triphosphate. GTP + S-Adenosyl-L-methionine + Reduced acceptor <=> (8S)-3',8-Cyclo-7,8-dihydroguanosine 5'-triphosphate + 5'-Deoxyadenosine + L-Methionine + Acceptor (R09394, EC 4.1.99.22). Catalysed by GTP 3',8-cyclase: moaA (D1013_14570).
Step 2: (8S)-3',8-Cyclo-7,8-dihydroguanosine 5'-triphosphate => Precursor Z. (8S)-3',8-Cyclo-7,8-dihydroguanosine 5'-triphosphate + H2O <=> Precursor Z + Diphosphate (R11372, EC 4.6.1.17). Catalysed by cyclic pyranopterin monophosphate synthase: moaC (D1013_14565).
Step 3: Precursor Z => Molybdopterin. Precursor Z + 2 Thiocarboxy-[sulfur-carrier protein] <=> Molybdopterin + 2 Sulfur-carrier protein (R09395, EC 2.8.1.12). Catalysed by molybdopterin synthase catalytic subunit: D1013_14575.
Step 4: Molybdopterin => Adenylated molybdopterin. Reaction R09726. No gene is listed for this step.
Step 5: Adenylated molybdopterin => Molybdoenzyme molybdenum cofactor. Adenylated molybdopterin + Molybdate <=> Molybdoenzyme molybdenum cofactor + AMP + H2O (R09735, EC 2.10.1.1). Catalysed by molybdopterin molybdotransferase: D1013_14440.

Further reactions:
* GTP => 2,5-Diamino-6-(5-phospho-D-ribosylamino)pyrimidin-4(3H)-one. GTP + 4 H2O <=> Formate + 2,5-Diamino-6-(5-phospho-D-ribosylamino)pyrimidin-4(3H)-one + 2 Orthophosphate (R00425, EC 3.5.4.25). Catalysed by 3,4-dihydroxy 2-butanone 4-phosphate synthase / GTP cyclohydrolase II: ribB (D1013_12970).
* 7,8-Dihydroneopterin 3'-triphosphate => 6-Pyruvoyltetrahydropterin. 7,8-Dihydroneopterin 3'-triphosphate <=> 6-Pyruvoyltetrahydropterin + Triphosphate (R04286, EC 4.2.3.12). Catalysed by 6-pyruvoyltetrahydropterin/6-carboxytetrahydropterin synthase: D1013_00360, D1013_06570.
* 7,8-Dihydroneopterin => 7,8-Dihydroxanthopterin. 7,8-Dihydroneopterin + Oxygen <=> 7,8-Dihydroxanthopterin + Formate + Glycolaldehyde (R11037, EC 1.13.11.81). Catalysed by 7,8-dihydroneopterin aldolase/epimerase/oxygenase: folB.
* 7,8-Dihydroneopterin <=> 7,8-Dihydromonapterin (R11073, EC 5.1.99.8). Catalysed by 7,8-dihydroneopterin aldolase/epimerase/oxygenase: folB.
* Dihydrofolate <=> Folate. Dihydrofolate + NAD+ <=> Folate + NADH + H+ (R02235, EC 1.5.1.3). Catalysed by dihydrofolate reductase: D1013_05165.
* Folate => Tetrahydrofolate. Tetrahydrofolate + 2 NAD+ <=> Folate + 2 NADH + 2 H+ (R00937, EC 1.5.1.3). Catalysed by dihydrofolate reductase: D1013_05165.
* Tetrahydrofolate <=> THF-L-glutamate. ATP + Tetrahydrofolate + L-Glutamate <=> ADP + Orthophosphate + THF-L-glutamate (R00942, EC 6.3.2.17). Catalysed by dihydrofolate synthase / folylpolyglutamate synthase: D1013_05065.
* Folate => Tetrahydrofolate. Tetrahydrofolate + 2 NADP+ <=> Folate + 2 NADPH + 2 H+ (R00940, EC 1.5.1.3). Catalysed by dihydrofolate reductase: D1013_05165.
* Dihydrofolate <=> Folate. Dihydrofolate + NADP+ <=> Folate + NADPH + H+ (R02236, EC 1.5.1.3). Catalysed by dihydrofolate reductase: D1013_05165.
* Tetrahydrobiopterin => 4a-Hydroxytetrahydrobiopterin. L-Phenylalanine + Tetrahydrobiopterin + Oxygen <=> L-Tyrosine + 4a-Hydroxytetrahydrobiopterin (R07211, EC 1.14.16.1). Catalysed by phenylalanine-4-hydroxylase: D1013_04715.
* 4a-Hydroxytetrahydrobiopterin => Dihydrobiopterin. 4a-Hydroxytetrahydrobiopterin <=> Dihydrobiopterin + H2O (R04734, EC 4.2.1.96). Catalysed by 4a-hydroxytetrahydrobiopterin dehydratase: D1013_08110.
* 7,8-Dihydrobiopterin => Tetrahydrobiopterin. Tetrahydrobiopterin + NADP+ <=> 7,8-Dihydrobiopterin + NADPH + H+ (R11765, EC 1.5.1.3). Catalysed by dihydrofolate reductase: D1013_05165.
* Molybdoenzyme molybdenum cofactor => Guanylyl molybdenum cofactor. Molybdoenzyme molybdenum cofactor + GTP <=> Guanylyl molybdenum cofactor + Diphosphate (R11581, EC 2.7.7.77). Catalysed by molybdenum cofactor guanylyltransferase: D1013_14560.
* Molybdoenzyme molybdenum cofactor => Cytidylyl molybdenum cofactor. Molybdoenzyme molybdenum cofactor + CTP <=> Cytidylyl molybdenum cofactor + Diphosphate (R11582, EC 2.7.7.76). Catalysed by molybdenum cofactor cytidylyltransferase: D1013_12225.
* Chorismate => 4-Amino-4-deoxychorismate. Chorismate + L-Glutamine <=> 4-Amino-4-deoxychorismate + L-Glutamate (R01716, EC 2.6.1.85). Catalysed by para-aminobenzoate synthetase component I: D1013_12905.
* THF-polyglutamate <=> THF-polyglutamate. ATP + THF-polyglutamate(n) + L-Glutamate <=> ADP + Orthophosphate + THF-polyglutamate(n+1) (R04241, EC 6.3.2.17). Catalysed by dihydrofolate synthase / folylpolyglutamate synthase: D1013_05065.

Name of this pathway: Folate biosynthesis - Euzebyella marina
KEGG pathway emar00790
Class: Metabolism > Metabolism of cofactors and vitamins
